A KEGG organism pathway
Organism: Acetobacter sp. JWB (Prokaryotes > Bacteria > Alphaproteobacteria > Acetobacter)
Genes are placed on KEGG's reference pathway by orthology. The organism may not use every step.

[Reaction sequence 1]
Step 1: L-Aspartate => 4-Phospho-L-aspartate. ATP + L-Aspartate <=> ADP + 4-Phospho-L-aspartate (R00480, EC 2.7.2.4). Catalysed by aspartate kinase: DS739_05875.
Step 2: 4-Phospho-L-aspartate => L-Aspartate 4-semialdehyde. L-Aspartate 4-semialdehyde + Orthophosphate + NADP+ <=> 4-Phospho-L-aspartate + NADPH + H+ (R02291, EC 1.2.1.11). Catalysed by aspartate-semialdehyde dehydrogenase: DS739_00225.
Step 3: L-Aspartate 4-semialdehyde => (2S,4S)-4-Hydroxy-2,3,4,5-tetrahydrodipicolinate. L-Aspartate 4-semialdehyde + Pyruvate <=> (2S,4S)-4-Hydroxy-2,3,4,5-tetrahydrodipicolinate + H2O (R10147, EC 4.3.3.7). Catalysed by 4-hydroxy-tetrahydrodipicolinate synthase: DS739_06165.
Step 4: (2S,4S)-4-Hydroxy-2,3,4,5-tetrahydrodipicolinate => 2,3,4,5-Tetrahydrodipicolinate. 2,3,4,5-Tetrahydrodipicolinate + NAD+ + H2O <=> (2S,4S)-4-Hydroxy-2,3,4,5-tetrahydrodipicolinate + NADH + H+ (R04198, EC 1.17.1.8). Catalysed by 4-hydroxy-tetrahydrodipicolinate reductase: DS739_01555. Alternatively: 2,3,4,5-Tetrahydrodipicolinate + NADP+ + H2O <=> (2S,4S)-4-Hydroxy-2,3,4,5-tetrahydrodipicolinate + NADPH + H+ (R04199, EC 1.17.1.8). Catalysed by 4-hydroxy-tetrahydrodipicolinate reductase: DS739_01555.
Step 5: 2,3,4,5-Tetrahydrodipicolinate => N-Succinyl-2-L-amino-6-oxoheptanedioate. Succinyl-CoA + 2,3,4,5-Tetrahydrodipicolinate + H2O <=> CoA + N-Succinyl-2-L-amino-6-oxoheptanedioate (R04365, EC 2.3.1.117). Catalysed by 2,3,4,5-tetrahydropyridine-2,6-dicarboxylate N-succinyltransferase: dapD (DS739_03560).
Step 6: N-Succinyl-2-L-amino-6-oxoheptanedioate <=> N-Succinyl-LL-2,6-diaminoheptanedioate. N-Succinyl-LL-2,6-diaminoheptanedioate + 2-Oxoglutarate <=> N-Succinyl-2-L-amino-6-oxoheptanedioate + L-Glutamate (R04475, EC 2.6.1.17). Catalysed by acetylornithine/N-succinyldiaminopimelate aminotransferase: DS739_03855; N-succinyldiaminopimelate aminotransferase: DS739_03120.
Step 7: N-Succinyl-LL-2,6-diaminoheptanedioate => LL-2,6-Diaminoheptanedioate. N-Succinyl-LL-2,6-diaminoheptanedioate + H2O <=> Succinate + LL-2,6-Diaminoheptanedioate (R02734, EC 3.5.1.18). Catalysed by succinyl-diaminopimelate desuccinylase: DS739_03565.
Step 8: LL-2,6-Diaminoheptanedioate <=> meso-2,6-Diaminoheptanedioate (R02735, EC 5.1.1.7). Catalysed by diaminopimelate epimerase: DS739_12000.
Step 9: meso-2,6-Diaminoheptanedioate => L-Lysine. meso-2,6-Diaminoheptanedioate <=> L-Lysine + CO2 (R00451, EC 4.1.1.20). Catalysed by diaminopimelate decarboxylase: lysA (DS739_04555).

[Further reactions]
  meso-2,6-Diaminoheptanedioate => UDP-N-acetylmuramoyl-L-alanyl-gamma-D-glutamyl-meso-2,6-diaminopimelate. ATP + UDP-N-acetylmuramoyl-L-alanyl-D-glutamate + meso-2,6-Diaminoheptanedioate <=> ADP + Orthophosphate + UDP-N-acetylmuramoyl-L-alanyl-gamma-D-glutamyl-meso-2,6-diaminopimelate (R02788, EC 6.3.2.13). Catalysed by UDP-N-acetylmuramoyl-L-alanyl-D-glutamate--2,6-diaminopimelate ligase: DS739_09640.
  UDP-N-acetylmuramoyl-L-alanyl-gamma-D-glutamyl-meso-2,6-diaminopimelate => UDP-N-acetylmuramoyl-L-alanyl-D-glutamyl-6-carboxy-L-lysyl-D-alanyl-D-alanine. ATP + UDP-N-acetylmuramoyl-L-alanyl-gamma-D-glutamyl-meso-2,6-diaminopimelate + D-Alanyl-D-alanine <=> ADP + Orthophosphate + UDP-N-acetylmuramoyl-L-alanyl-D-glutamyl-6-carboxy-L-lysyl-D-alanyl-D-alanine (R04617, EC 6.3.2.10). Catalysed by UDP-N-acetylmuramoyl-tripeptide--D-alanyl-D-alanine ligase: murF (DS739_09645).
  L-Homoserine <=> L-Aspartate 4-semialdehyde. L-Homoserine + NAD+ <=> L-Aspartate 4-semialdehyde + NADH + H+ (R01773, EC 1.1.1.3). Catalysed by homoserine dehydrogenase: DS739_10480.
  L-Homoserine <=> L-Aspartate 4-semialdehyde. L-Homoserine + NADP+ <=> L-Aspartate 4-semialdehyde + NADPH + H+ (R01775, EC 1.1.1.3). Catalysed by homoserine dehydrogenase: DS739_10480.

This pathway is Lysine biosynthesis - Acetobacter sp. JWB.
KEGG pathway acet00300
Class: Metabolism > Amino acid metabolism

[Modules complete in this genome]
  Lysine biosynthesis, succinyl-DAP pathway, aspartate => lysine (M00016)
